Protein biosynthesis > organelle machinery > mitochondrial ribosome > large ribosomal subunit proteome > component mtRPL29
Dioscorea dumetorum, MapMan bin assignment (PLAZA 5.0)

Identifier: 17.7.1.1.26
Parent bin: Protein biosynthesis > organelle machinery > mitochondrial ribosome > large ribosomal subunit proteome

Genes assigned to this bin (2):
- DDU693G0318
- DDU801G0152
